Organism: Neobacillus cucumis. Proteins placed by automatic annotation (unreviewed entries).

Sub-pathway: L-histidine from 5-phospho-alpha-D-ribose 1-diphosphate
Step 1 of 9: ATP phosphoribosyltransferase (EC 2.4.2.17). Genes: hisG (CVD27_06865, A0A2N5HN95)
  1-(5-phospho-beta-D-ribosyl)-ATP + diphosphate = 5-phospho-alpha-D-ribose 1-diphosphate + ATP [RHEA:18473]
Step 3 of 9: phosphoribosyl-AMP cyclohydrolase (EC 3.5.4.19); phosphoribosyl-ATP diphosphatase (EC 3.6.1.31). Genes: hisI (CVD27_06835, A0A2N5HN58)
  1-(5-phospho-beta-D-ribosyl)-5'-AMP + H2O = 1-(5-phospho-beta-D-ribosyl)-5-[(5-phospho-beta-D-ribosylamino)methylideneamino]imidazole-4-carboxamide [RHEA:20049]
  1-(5-phospho-beta-D-ribosyl)-ATP + H2O = 1-(5-phospho-beta-D-ribosyl)-5'-AMP + diphosphate + H(+) [RHEA:22828]
Step 4 of 9: 1-(5-phosphoribosyl)-5-[(5-phosphoribosylamino)methylideneamino]imidazole-4-carboxamide isomerase (EC 5.3.1.16). Genes: hisA (CVD27_06845, A0A2N5HN90)
  1-(5-phospho-beta-D-ribosyl)-5-[(5-phospho-beta-D-ribosylamino)methylideneamino]imidazole-4-carboxamide = 5-[(5-phospho-1-deoxy-D-ribulos-1-ylimino)methylamino]-1-(5-phospho-beta-D-ribosyl)imidazole-4-carboxamide [RHEA:15469]
Step 5 of 9: imidazole glycerol-phosphate synthase (EC 4.3.2.10). Genes: hisF (CVD27_06840, A0A2N5HN80)
  5-[(5-phospho-1-deoxy-D-ribulos-1-ylimino)methylamino]-1-(5-phospho-beta-D-ribosyl)imidazole-4-carboxamide + L-glutamine = D-erythro-1-(imidazol-4-yl)glycerol 3-phosphate + 5-amino-1-(5-phospho-beta-D-ribosyl)imidazole-4-carboxamide + L-glutamate + H(+) [RHEA:24793]
Step 5 of 9: imidazole glycerol-phosphate synthase (EC 4.3.2.10); glutaminase (EC 3.5.1.2). Genes: hisH (CVD27_06850, A0A2N5HN66)
  5-[(5-phospho-1-deoxy-D-ribulos-1-ylimino)methylamino]-1-(5-phospho-beta-D-ribosyl)imidazole-4-carboxamide + L-glutamine = D-erythro-1-(imidazol-4-yl)glycerol 3-phosphate + 5-amino-1-(5-phospho-beta-D-ribosyl)imidazole-4-carboxamide + L-glutamate + H(+) [RHEA:24793]
  L-glutamine + H2O = L-glutamate + NH4(+) [RHEA:15889]
Step 6 of 9: imidazoleglycerol-phosphate dehydratase (EC 4.2.1.19). Genes: hisB (CVD27_06855, A0A2N5HN74)
  D-erythro-1-(imidazol-4-yl)glycerol 3-phosphate = 3-(imidazol-4-yl)-2-oxopropyl phosphate + H2O [RHEA:11040]
Step 7 of 9: histidinol-phosphate transaminase (EC 2.6.1.9). Genes: hisC (CVD27_21535, A0A2N5H9F6)
  L-histidinol phosphate + 2-oxoglutarate = 3-(imidazol-4-yl)-2-oxopropyl phosphate + L-glutamate [RHEA:23744]
Step 9 of 9: histidinol dehydrogenase (EC 1.1.1.23). Genes: hisD (CVD27_06860, A0A2N5HNC1)
  L-histidinol + 2 NAD(+) + H2O = L-histidine + 2 NADH + 3 H(+) [RHEA:20641]

Not placed at a step:
Other members. Genes: hisZ (CVD27_06870, A0A2N5HN86)

Pathway: L-histidine biosynthesis (amino-acid biosynthesis) in Neobacillus cucumis.
